Organism: Utricularia gibba
Source: MapMan bin assignment (PLAZA 5.0)

Genes assigned to this bin (9):
unitig_60.g25599 unitig_899.g15373 unitig_8.g4309 unitig_32.g11451 unitig_749.g13416 unitig_578.g15752 unitig_32.g11447 unitig_8.g3872 unitig_749.g14297

MapMan bin: Multi-process regulation > PEB protein-dependent signalling > regulatory protein (PEBP)
Identifier: 27.8.1
Parent bin: Multi-process regulation > PEB protein-dependent signalling
